Organism: Pantoea agglomerans. Proteins placed by automatic annotation (unreviewed entries).

Sub-pathway: UDP-4-deoxy-4-formamido-beta-L-arabinose from UDP-alpha-D-glucuronate
Step 1 of 3: UDP-glucuronic acid oxidase (UDP-4-keto-hexauronic acid decarboxylating) (EC 1.1.1.305); UDP-4-amino-4-deoxy-L-arabinose formyltransferase (EC 2.1.2.13). Genes: arnA (NCTC9381_06050, A0A379LSR7)
  UDP-alpha-D-glucuronate + NAD(+) = UDP-beta-L-threo-pentopyranos-4-ulose + CO2 + NADH [RHEA:24702]
  UDP-4-amino-4-deoxy-beta-L-arabinose + (6R)-10-formyltetrahydrofolate = UDP-4-deoxy-4-formamido-beta-L-arabinose + (6S)-5,6,7,8-tetrahydrofolate + H(+) [RHEA:24706]

Pathway: UDP-4-deoxy-4-formamido-beta-L-arabinose biosynthesis (nucleotide-sugar biosynthesis) in Pantoea agglomerans.
